EMBL GEMs Microbacterium aurum KACC 15219: Starch and sucrose metabolism
Organism: Microbacterium aurum KACC 15219
3 reactions and 4 genes.
The model file names no subsystems; reactions are grouped by the subsystem or pathway that their identifiers have in BiGG, VMH, KEGG or MetaCyc, so a group may be only a fragment of its pathway.

reaction | equation | compartment | EC | gene rule | PMID
Beta-glucosidase | H2O + Cellobiose -> 2 D-Glucose | cytosol | 3.2.1.74 | BOH66_RS14425 [WP_076691682_1] | -
Alpha glucosidase | H2O + Maltose -> 2 D-Glucose | cytosol | 3.2.1.20 | BOH66_RS00560 [WP_076688343_1] or BOH66_RS03140 [WP_076689205_1] | -
Maltose phosphorylase | Maltose + Phosphate -> D-Glucose + Beta D Glucose 1 phosphate | cytosol | 2.4.1.8 | BOH66_RS05015 [WP_076692101_1] | -